Organism: Saccharomyces cerevisiae S288C
Source: YeastCyc 27.5
This pathway was predicted computationally in this organism.

Steps:
1. L-cysteinylglycine + H2O => L-cysteine + glycine (EC 3.4.13.18)
   enzyme: Cys-Gly metallodipeptidase, encoded by DUG1 (YFR044C); cofactors: Zn2+, Mn2+; Km L-cysteinylglycine 400 µM; evidence: experimental, PMID 19346245, 17179087, 22277648. Note: Dug1p is a member of the metallopeptidase M20A family  Catalytic parameter in the presence of Zn2+ [PMID 19346245]  Km = 0.8 mM Kcat = 76.9 s^-1
   follows step 5
2. 5-oxo-L-proline + 2 H2O + ATP => H+ + L-glutamate + phosphate + ADP (EC 3.5.2.9)
   enzyme: 5-oxoprolinase (ATP-hydrolysing), encoded by OXP1 (YKL215C)
   follows step 6
3. L-cysteine + L-glutamate + ATP => H+ + γ-L-glutamyl-L-cysteine + phosphate + ADP (EC 6.3.2.2)
   enzyme: gamma-glutamylcysteine synthetase, encoded by GSH1 (YJL101C)
4. glycine + γ-L-glutamyl-L-cysteine + ATP => H+ + glutathione + phosphate + ADP (EC 6.3.2.3)
   enzyme: glutathione synthetase, encoded by GSH2 (YOL049W)
5. glutathione + a proteinogenic amino acid => L-cysteinylglycine + an α-(γ-L-glutamyl)-L-amino acid (EC 2.3.2.2)
   enzyme: gamma-glutamyltransferase, encoded by ECM38 (YLR299W)
6. an α-(γ-L-glutamyl)-L-amino acid => an L-amino acid + 5-oxo-L-proline (EC 4.3.2.9)
   no enzyme is linked to this step in the database

Genes (5): DUG1, OXP1, GSH1, GSH2, ECM38

This is the pathway γ-glutamyl cycle

Identifier: PWY-4041
Synonyms: glutathione metabolism
Pathway class: Reductant Biosynthesis
Sub-pathways: glutathione biosynthesis
Evidence: computational
